Pathway: beta-Alanine metabolism - Rhodococcus qingshengii
KEGG pathway rqi00410
Organism: Rhodococcus qingshengii (Prokaryotes > Bacteria > Actinomycetota > Rhodococcus)
The steps and any description are KEGG's general ones. This genome's genes are matched to them by orthology.
Class: Metabolism > Metabolism of other amino acids

Reactions:
  Propanoyl-CoA <=> Propenoyl-CoA. Propanoyl-CoA + Oxygen <=> Propenoyl-CoA + Hydrogen peroxide (R12356, EC 1.3.3.6). Catalysed by acyl-CoA oxidase: C1M55_08415.
  Propenoyl-CoA <=> 3-Hydroxypropionyl-CoA. 3-Hydroxypropionyl-CoA <=> Propenoyl-CoA + H2O (R03045, EC 4.2.1.17). Catalysed by enoyl-CoA hydratase: C1M55_19610, C1M55_12340; 3-hydroxyacyl-CoA dehydrogenase / enoyl-CoA hydratase / 3-hydroxybutyryl-CoA epimerase: C1M55_02160.
  3-Oxopropanoate => Acetyl-CoA. 3-Oxopropanoate + CoA + NAD+ <=> Acetyl-CoA + CO2 + NADH + H+ (R00705, EC 1.2.1.18, 1.2.1.27). Catalysed by malonate-semialdehyde dehydrogenase (acetylating) / methylmalonate-semialdehyde dehydrogenase: mmsA (C1M55_10170), mmsA (C1M55_19630).
  3-Oxopropanoate => Acetyl-CoA. 3-Oxopropanoate + CoA + NADP+ <=> Acetyl-CoA + CO2 + NADPH + H+ (R00706, EC 1.2.1.18). Catalysed by malonate-semialdehyde dehydrogenase (acetylating) / methylmalonate-semialdehyde dehydrogenase: mmsA.
  beta-Alanine <=> 3-Oxopropanoate. beta-Alanine + 2-Oxoglutarate <=> 3-Oxopropanoate + L-Glutamate (R00908, EC 2.6.1.19). Catalysed by 4-aminobutyrate aminotransferase / (S)-3-amino-2-methylpropionate transaminase / 5-aminovalerate transaminase: gabT (C1M55_03290), gabT (C1M55_28045).
  beta-Alanine => Pantothenate. ATP + (R)-Pantoate + beta-Alanine <=> AMP + Diphosphate + Pantothenate (R02473, EC 6.3.2.1). Catalysed by pantoate--beta-alanine ligase: C1M55_03545.
  L-Aspartate => beta-Alanine. L-Aspartate <=> beta-Alanine + CO2 (R00489, EC 4.1.1.11, 4.1.1.15). Catalysed by aspartate 1-decarboxylase: C1M55_03550; glutamate decarboxylase: C1M55_17420.
  3-Aminopropanal => beta-Alanine. 3-Aminopropanal + NAD+ + H2O <=> beta-Alanine + NADH + H+ (R00904, EC 1.2.1.3). Catalysed by aldehyde dehydrogenase (NAD+): C1M55_16835, C1M55_02905, C1M55_02975, C1M55_05435, C1M55_29270.
  4-Aminobutyraldehyde => 4-Aminobutanoate. 4-Aminobutyraldehyde + NAD+ + H2O <=> 4-Aminobutanoate + NADH + H+ (R02549, EC 1.2.1.3). Catalysed by aldehyde dehydrogenase (NAD+): C1M55_16835, C1M55_02905, C1M55_02975, C1M55_05435, C1M55_29270.
